A KEGG organism pathway
Organism: Castanea sativa (European chestnut) (Eukaryotes > Plants > Eudicots > Beech family)
The steps and any description are KEGG's general ones. This genome's genes are matched to them by orthology.
Only part of this genome's gene assignments is listed here.

Reaction sequence 1 (genes listed for only part of it)
(1) Palmitoyl-CoA => trans-Hexadec-2-enoyl-CoA. Palmitoyl-CoA + FAD <=> trans-Hexadec-2-enoyl-CoA + FADH2 (R01279, EC 1.3.8.7). Catalysed by acyl-CoA dehydrogenase: 142625727.
(2) trans-Hexadec-2-enoyl-CoA <=> (S)-3-Hydroxyhexadecanoyl-CoA. (S)-3-Hydroxyhexadecanoyl-CoA <=> trans-Hexadec-2-enoyl-CoA + H2O (R04738, EC 4.2.1.17). Catalysed by enoyl-CoA hydratase: 142624712.
(3) (S)-3-Hydroxyhexadecanoyl-CoA <=> 3-Oxopalmitoyl-CoA. Reaction R04737.
(4) 3-Oxopalmitoyl-CoA <=> Tetradecanoyl-CoA + Acetyl-CoA. Tetradecanoyl-CoA + Acetyl-CoA <=> CoA + 3-Oxopalmitoyl-CoA (R03991, EC 2.3.1.16). Catalysed by acetyl-CoA acyltransferase 1: 142618869.
(5) Tetradecanoyl-CoA => trans-Tetradec-2-enoyl-CoA. Tetradecanoyl-CoA + FAD <=> trans-Tetradec-2-enoyl-CoA + FADH2 (R03990, EC 1.3.8.7). Catalysed by acyl-CoA dehydrogenase: 142625727.
(6) trans-Tetradec-2-enoyl-CoA <=> (S)-3-Hydroxytetradecanoyl-CoA. (S)-3-Hydroxytetradecanoyl-CoA <=> trans-Tetradec-2-enoyl-CoA + H2O (R04740, EC 4.2.1.17). Catalysed by enoyl-CoA hydratase: 142624712.
(7) (S)-3-Hydroxytetradecanoyl-CoA <=> 3-Oxotetradecanoyl-CoA. Reaction R04739.
(8) 3-Oxotetradecanoyl-CoA <=> Lauroyl-CoA + Acetyl-CoA. Lauroyl-CoA + Acetyl-CoA <=> CoA + 3-Oxotetradecanoyl-CoA (R03858, EC 2.3.1.16). Catalysed by acetyl-CoA acyltransferase 1: 142618869.
(9) Lauroyl-CoA => 2-trans-Dodecenoyl-CoA. Lauroyl-CoA + FAD <=> 2-trans-Dodecenoyl-CoA + FADH2 (R03857, EC 1.3.8.7). Catalysed by acyl-CoA dehydrogenase: 142625727.
(10) 2-trans-Dodecenoyl-CoA <=> (S)-3-Hydroxydodecanoyl-CoA. (S)-3-Hydroxydodecanoyl-CoA <=> 2-trans-Dodecenoyl-CoA + H2O (R04170, EC 4.2.1.17). Catalysed by enoyl-CoA hydratase: 142624712.
(11) (S)-3-Hydroxydodecanoyl-CoA <=> 3-Oxododecanoyl-CoA. Reaction R04741.
(12) 3-Oxododecanoyl-CoA <=> Decanoyl-CoA + Acetyl-CoA. Decanoyl-CoA + Acetyl-CoA <=> CoA + 3-Oxododecanoyl-CoA (R04742, EC 2.3.1.16). Catalysed by acetyl-CoA acyltransferase 1: 142618869.
(13) Decanoyl-CoA => trans-Dec-2-enoyl-CoA. Decanoyl-CoA + FAD <=> trans-Dec-2-enoyl-CoA + FADH2 (R04754, EC 1.3.8.7). Catalysed by acyl-CoA dehydrogenase: 142625727.
(14) trans-Dec-2-enoyl-CoA <=> (S)-Hydroxydecanoyl-CoA. (S)-Hydroxydecanoyl-CoA <=> trans-Dec-2-enoyl-CoA + H2O (R04744, EC 4.2.1.17). Catalysed by enoyl-CoA hydratase: 142624712.
(15) (S)-Hydroxydecanoyl-CoA <=> 3-Oxodecanoyl-CoA. Reaction R04743.
(16) 3-Oxodecanoyl-CoA <=> Octanoyl-CoA + Acetyl-CoA. Octanoyl-CoA + Acetyl-CoA <=> CoA + 3-Oxodecanoyl-CoA (R03778, EC 2.3.1.16). Catalysed by acetyl-CoA acyltransferase 1: 142618869.
(17) Octanoyl-CoA => trans-Oct-2-enoyl-CoA. Octanoyl-CoA + FAD <=> trans-Oct-2-enoyl-CoA + FADH2 (R03777, EC 1.3.8.7). Catalysed by acyl-CoA dehydrogenase: 142625727.
(18) trans-Oct-2-enoyl-CoA <=> (S)-3-Hydroxyoctanoyl-CoA. (S)-3-Hydroxyoctanoyl-CoA <=> trans-Oct-2-enoyl-CoA + H2O (R04746, EC 4.2.1.17). Catalysed by enoyl-CoA hydratase: 142624712.
(19) (S)-3-Hydroxyoctanoyl-CoA <=> 3-Oxooctanoyl-CoA. Reaction R04745.
(20) 3-Oxooctanoyl-CoA <=> Hexanoyl-CoA + Acetyl-CoA. Hexanoyl-CoA + Acetyl-CoA <=> CoA + 3-Oxooctanoyl-CoA (R04747, EC 2.3.1.16). Catalysed by acetyl-CoA acyltransferase 1: 142618869.
(21) Hexanoyl-CoA => trans-Hex-2-enoyl-CoA. Hexanoyl-CoA + FAD <=> trans-Hex-2-enoyl-CoA + FADH2 (R04751, EC 1.3.8.7). Catalysed by acyl-CoA dehydrogenase: 142625727.
(22) trans-Hex-2-enoyl-CoA <=> (S)-Hydroxyhexanoyl-CoA. (S)-Hydroxyhexanoyl-CoA <=> trans-Hex-2-enoyl-CoA + H2O (R04749, EC 4.2.1.17). Catalysed by enoyl-CoA hydratase: 142624712.
(23) (S)-Hydroxyhexanoyl-CoA <=> 3-Oxohexanoyl-CoA. Reaction R04748.
(24) 3-Oxohexanoyl-CoA <=> Butanoyl-CoA + Acetyl-CoA. Acetyl-CoA + Butanoyl-CoA <=> CoA + 3-Oxohexanoyl-CoA (R01177, EC 2.3.1.16). Catalysed by acetyl-CoA acyltransferase 1: 142618869.
(25) Butanoyl-CoA => Crotonoyl-CoA. Butanoyl-CoA + FAD <=> FADH2 + Crotonoyl-CoA (R01175, EC 1.3.8.7). Catalysed by acyl-CoA dehydrogenase: 142625727.
(26) Crotonoyl-CoA <=> (S)-3-Hydroxybutanoyl-CoA. (S)-3-Hydroxybutanoyl-CoA <=> Crotonoyl-CoA + H2O (R03026, EC 4.2.1.17). Catalysed by enoyl-CoA hydratase: 142624712.
(27) (S)-3-Hydroxybutanoyl-CoA <=> Acetoacetyl-CoA. Reaction R01975.
(28) Acetoacetyl-CoA <=> Acetyl-CoA. 2 Acetyl-CoA <=> CoA + Acetoacetyl-CoA (R00238, EC 2.3.1.16). Catalysed by acetyl-CoA acyltransferase 1: 142618869.

Further reactions
- Hexadecanoic acid <=> Palmitoyl-CoA. ATP + Hexadecanoic acid + CoA <=> AMP + Palmitoyl-CoA + Diphosphate (R01280, EC 6.2.1.3). Catalysed by long-chain-fatty-acid---CoA ligase: 142615654, 142624518, 142628235, 142642944.
- Primary alcohol <=> Aldehyde. Primary alcohol + NAD+ <=> Aldehyde + NADH + H+ (R00623, EC 1.1.1.1). Catalysed by alcohol dehydrogenase class-P: 142621336, 142621989, 142622447, 142641954, 142643148.
- Aldehyde <=> Fatty acid. Aldehyde + NAD+ + H2O <=> Fatty acid + NADH + H+ (R00631, EC 1.2.1.3). Catalysed by aldehyde dehydrogenase (NAD+): 142605500; aldehyde dehydrogenase family 7 member A1: 142643064.
- Fatty acid => omega-Hydroxy fatty acid. Fatty acid + Oxygen + [Reduced NADPH---hemoprotein reductase] <=> omega-Hydroxy fatty acid + [Oxidized NADPH---hemoprotein reductase] + H2O (R01348, EC 1.14.14.80). Catalysed by long-chain fatty acid omega-monooxygenase: 142606743; long-chain fatty acid omega-monooxygenase: 142627484.

Name of this pathway: Fatty acid degradation - Castanea sativa (European chestnut)
KEGG pathway csaa00071
Class: Metabolism > Lipid metabolism

Modules complete in this genome
- beta-Oxidation, acyl-CoA synthesis (M00086)
- beta-Oxidation (M00087)
